L-serine biosynthesis in Botrytis paeoniae

Class: Amino-acid biosynthesis. Proteins placed by automatic annotation (unreviewed entries).

Sub-pathway: L-serine from 3-phospho-D-glycerate
Step 1 of 3: phosphoglycerate dehydrogenase (EC 1.1.1.95). Genes: BPAE_0064g00430 (A0A4Z1FWS7)
  (2R)-3-phosphoglycerate + NAD(+) = 3-phosphooxypyruvate + NADH + H(+) [RHEA:12641]
Step 2 of 3: phosphoserine transaminase (EC 2.6.1.52). Genes: BPAE_0328g00020 (A0A4Z1F9F6)
  O-phospho-L-serine + 2-oxoglutarate = 3-phosphooxypyruvate + L-glutamate [RHEA:14329]
  4-(phosphooxy)-L-threonine + 2-oxoglutarate = (R)-3-hydroxy-2-oxo-4-phosphooxybutanoate + L-glutamate [RHEA:16573]

Not placed at a step:
Other members. Genes: BPAE_0256g00110 (A0A4Z1FDS4)
